Gluconeogenesis in Paenibacillus thalictri

Class: Carbohydrate biosynthesis. Proteins placed by automatic annotation (unreviewed entries).

Member: glucose-6-phosphate isomerase (EC 5.3.1.9). Genes: pgi (EYB31_36320, A0A4Q9DH70), pgi (EYB31_13720, A0A4Q9DQ76)
  alpha-D-glucose 6-phosphate = beta-D-fructose 6-phosphate [RHEA:11816]
Member: triose-phosphate isomerase (EC 5.3.1.1). Genes: tpiA (EYB31_35075, A0A4Q9DF12)
  D-glyceraldehyde 3-phosphate = dihydroxyacetone phosphate [RHEA:18585]
Member: phosphoenolpyruvate carboxykinase (ATP) (EC 4.1.1.49). Genes: pckA (EYB31_11240, A0A4Q9DUL9)
  oxaloacetate + ATP = phosphoenolpyruvate + ADP + CO2 [RHEA:18617]
